RNA processing > organelle machinery > RNA modification > C-to-U RNA editing > PPR-type RNA editing factor activities > RNA editing factor (CRR2)
Cucumis sativus, MapMan bin assignment (MapMan store resource 536)

Identifier: 16.6.2.2.4.62
Parent bin: RNA processing > organelle machinery > RNA modification > C-to-U RNA editing > PPR-type RNA editing factor activities

Genes assigned to this bin (1):
- csav3_1g035660
